Apoptosis - Anguilla anguilla (European eel)
KEGG pathway aang04210
Organism: Anguilla anguilla (European eel) (Eukaryotes > Animals > Fishes > other Teleostei)
Derived from the reference map by orthology, which does not show that the pathway is active here.
Class: Cellular Processes > Cell growth and death

Apoptosis is a genetically programmed process for the elimination of damaged or redundant cells by activation of caspases (aspartate-specific cysteine proteases). The onset of apoptosis is controlled by numerous interrelating processes. The 'extrinsic' pathway involves stimulation of members of the tumor necrosis factor (TNF) receptor subfamily, such as TNFRI, CD95/Fas or TRAILR (death receptors), located at the cell surface, by their specific ligands, such as TNF-alpha, FasL or TRAIL, respectively. The 'intrinsic' pathway is activated mainly by non-receptor stimuli, such as DNA damage, ER stress, metabolic stress, UV radiation or growth-factor deprivation. The central event in the 'intrinsic' pathway is the mitochondrial outer membrane permeabilization (MOMP), which leads to the release of cytochrome c. These two pathways converge at the level of effector caspases, such as caspase-3 and caspase-7. The third major pathway is initiated by the constituents of cytotoxic granules (e.g. Perforin and Granzyme B) that are released by CTLs (cytotoxic T-cells) and NK (natural killer) cells. Granzyme B, similarly to the caspases, cleaves its substrates after aspartic acid residues, suggesting that this protease has the ability to activate members of the caspase family directly. It is the balance between the pro-apoptotic and anti-apoptotic signals that eventually determines whether cells will undergo apoptosis, survive or proliferate. TNF family of ligands activates anti-apoptotic or cell-survival signals as well as apoptotic signals. NGF and Interleukin-3 promotes the survival, proliferation and differentiation of neurons or hematopoietic cells, respectively. Withdrawal of these growth factors leads to cell death, as described above.

Interactions and regulation (reference wiring, genes placed by orthology)
  Key: -> activation, -| inhibition, => induced expression, =| repressed expression, --- binding, -+- dissociation, ..> indirect effect, -/- lost interaction, ... state change.
  118226119 [TNFSF10]/118229086 [TNFSF10] -> hdr/118213458 [TNFRSF10A_B]
  hdr/118213458 [TNFRSF10A_B] -> fadd
  fadd -> casp20/118214013 [CASP8]/118222448 [CASP8]; casp10
  casp10 -> bida
  casp20/118214013 [CASP8]/118222448 [CASP8] -> 118232243 [CASP6]; casp3a/118231090 [CASP3]; casp7/118231433 [CASP7]; bida
  118232243 [CASP6] -| lmnb1 group (lmnb1, lmnb2, lmnl3, 118227370 [LMNA], 118233231 [LMNA], 118206932 [LMNB]); 118216518 [ACTB_G1]/118220678 [ACTB_G1]
  casp7/118231433 [CASP7] -| parp1 group (parp1, parp2, parp3, parp4); 118216518 [ACTB_G1]/118220678 [ACTB_G1]
  casp3a/118231090 [CASP3] -| 118207064 [SPTAN]/118212769 [SPTAN]; parp1 group; dffa; 118216518 [ACTB_G1]/118220678 [ACTB_G1]
  faslg -> fas
  fas -> fadd; daxx
  daxx -> map3k5/si:ch211-1i11.3
  map3k5/si:ch211-1i11.3 -> mapk10 group (mapk10, mapk8a, mapk8b, mapk9, 118236139 [JNK]) (phosphorylation)
  mapk10 group -| bcl2l1; 118225426 [BCL2]/118233789 [BCL2] (phosphorylation)
  mapk10 group -> bida
  mapk10 group -> 118224014 [BAD]/118234823 [BAD]; june/jun; 118217556 [FOS] group (118217556 [FOS], 118217618 [FOS], 118229166 [FOS], 118229370 [FOS]) (phosphorylation)
  118224014 [BAD]/118234823 [BAD] -| 118225426 [BCL2]/118233789 [BCL2]
  118225426 [BCL2]/118233789 [BCL2] -| baxa group (baxa, zgc:153993, 118219756 [BAX], 118221131 [BAX]); 118207640 [BAK]
  bcl2l1 -| baxa group; 118207640 [BAK]
  118217556 [FOS] group => tp53/118223000 [TP53]; fas; faslg; bcl2l11/118220627 [BCL2L11]
  june/jun => tp53/118223000 [TP53]; fas; faslg; bcl2l11/118220627 [BCL2L11]
  118213703 [CFLAR]/118222872 [CFLAR] -| casp20/118214013 [CASP8]/118222448 [CASP8]; casp10
  the complex of traf2b/118206207 [TRAF2]/118213211 [TRAF2] + ern2/118216823 [ERN1] -> map3k5/si:ch211-1i11.3
  eif2ak3 -> eif2s1a (phosphorylation)
  eif2s1a -> atf4b/atf4a
  atf4b/atf4a => ddit3
  ddit3 -| bcl2l1; 118225426 [BCL2]/118233789 [BCL2] (indirect effect)
  Calcium cation -> capn1a group (capn1a, capn2a, capn8, 118220681 [CAPN1], 118221077 [CAPN1], si:dkeyp-50d11.2, 118212877 [CAPN2], 118212878 [CAPN2], 118218445 [CAPN2], 118220682 [CAPN2], 118220959 [CAPN2])
  118223847 [GZMB]/118223971 [GZMB] -| tuba5 group (tuba5, tuba1a, tuba2, 118208082 [TUBA], 118208083 [TUBA], 118208664 [TUBA], 118211835 [TUBA], 118213845 [TUBA], 118213846 [TUBA], 118213847 [TUBA], 118213848 [TUBA], 118218267 [TUBA], 118221918 [TUBA], 118221923 [TUBA], 118222970 [TUBA], 118222971 [TUBA], 118234135 [TUBA]); mcl1b/118233315 [MCL1]; lmnb1 group; parp1 group; dffa
  118223847 [GZMB]/118223971 [GZMB] -> casp3a/118231090 [CASP3]; casp7/118231433 [CASP7]; casp20/118214013 [CASP8]/118222448 [CASP8]; bida
  tnfrsf1a/si:ch211-112c15.8 -> the complex of fadd + tradd; the complex of traf2b/118206207 [TRAF2]/118213211 [TRAF2] + ripk1l/118226129 [RIPK1] + tradd
  the complex of fadd + tradd -> casp20/118214013 [CASP8]/118222448 [CASP8]; casp10
  traf2b/118206207 [TRAF2]/118213211 [TRAF2] -> dab2ipb; 118216771 [MAP3K14]/118221513 [MAP3K14]
  dab2ipb -> map3k5/si:ch211-1i11.3
  118216771 [MAP3K14]/118221513 [MAP3K14] -> chuk/ikbkb/ikbkg (phosphorylation)
  chuk/ikbkb/ikbkg -> nfkbiab/118228785 [NFKBIA] (phosphorylation)
  nfkbiab/118228785 [NFKBIA] -+- rela group (rela, 118227344 [NFKB1], 118232502 [NFKB1], 118236176 [RELA])
  rela group => ptpn13; 118213703 [CFLAR]/118222872 [CFLAR]; birc2 group (birc2, xiap, birc5b, 118216302 [BIRC5], 118218170 [BIRC5]); gadd45ga group (gadd45ga, gadd45ab, gadd45aa, 118206371 [GADD45], 118206373 [GADD45], 118212126 [GADD45], 118212127 [GADD45], 118212128 [GADD45], 118224549 [GADD45], 118228941 [GADD45]); traf1 group (traf1, traf2b, 118206207 [TRAF2], 118213211 [TRAF2]); bcl2l1
  the complex of casp2 + pidd1 -> bida
  ctsba group (ctsba, ctsc, ctsd, napsa, ctsf, ctsh, ctsk, ctsla, ctsl.1, cts12, 118228397 [CTSD], 118233651 [CTSK], 118233652 [CTSK], 118233656 [CTSK], 118233658 [CTSK], 118233659 [CTSK], 118233660 [CTSK], 118234219 [CTSK], 118234220 [CTSK], 118212152 [CTSL], 118226257 [CTSL], 118220535 [CTSS], 118233653 [CTSS], 118233655 [CTSS], 118233657 [CTSS], 118210990 [CTSZ], 118232826 [CTSZ]) -| bcl2l1; 118225426 [BCL2]/118233789 [BCL2]; birc2 group
  ctsba group -> bida
  birc2 group -| casp9; casp3a/118231090 [CASP3]; casp7/118231433 [CASP7]
  casp9 -| parp1 group
  casp9 -> 118232243 [CASP6]; casp3a/118231090 [CASP3]; casp7/118231433 [CASP7]
  mcl1b/118233315 [MCL1] -| bcl2l11/118220627 [BCL2L11]
  bcl2l11/118220627 [BCL2L11] -| bcl2l1; 118225426 [BCL2]/118233789 [BCL2]
  bcl2l11/118220627 [BCL2L11] -> baxa group
  diabloa/118236265 [DIABLO] -| birc2 group
  118210178 [SEPT4]/118234856 [SEPT4] -| birc2 group
  118227649 [HTRA2]/118231742 [HTRA2] -| birc2 group
  atm -> tp53/118223000 [TP53] (phosphorylation)
  tp53/118223000 [TP53] => 118207640 [BAK]; baxa group; pidd1; bida; apaf1; fas; hdr/118213458 [TNFRSF10A_B]; pmaip1
  pmaip1 -| 118225426 [BCL2]/118233789 [BCL2]; bcl2l1
  118214291 [CYC]/118223870 [CYC]/118233400 [CYC] -> casp9
  118214291 [CYC]/118223870 [CYC]/118233400 [CYC] --- apaf1
  apaf1 -> casp9
  ngfa/118211653 [NGFB] -> ntrk1
  ntrk1 -> pik3cb group (pik3cb, pik3cd, pik3r1, pik3r2, pik3r3b, zgc:158659, 118225726 [PIK3CA_B_D], 118229817 [PIK3CA_B_D], 118206252 [PIK3R1_2_3], 118228853 [PIK3R1_2_3]); nras group (nras, 118215356 [HRAS], 118227896 [HRAS], zgc:55558, 118218999 [KRAS]) (indirect effect)
  nras group -> raf1b
  raf1b -> map2k1/map2k2a/map2k2b (phosphorylation)
  map2k1/map2k2a/map2k2b -> mapk1/mapk3/118220249 [ERK] (phosphorylation)
  mapk1/mapk3/118220249 [ERK] => 118225426 [BCL2]/118233789 [BCL2] (indirect effect)
  pik3cb group -> Phosphatidylinositol-3,4,5-trisphosphate
  Phosphatidylinositol-3,4,5-trisphosphate -> pdpk1b/118217213 [PDPK1]
  pdpk1b/118217213 [PDPK1] -> akt2 group (akt2, akt3a, akt1, 118221018 [AKT], 118229023 [AKT], 118236468 [AKT]) (phosphorylation)
  akt2 group -| 118224014 [BAD]/118234823 [BAD] (phosphorylation)
  akt2 group -> chuk/ikbkb/ikbkg (phosphorylation)
  csf2rb/118221302 [CSF2RB] -> nras group
  csf2rb/118221302 [CSF2RB] -> pik3cb group (indirect effect)

Genes
  118206207: TNF receptor-associated factor 2-like [K03173; EC 2.3.2.27]
  118206252: phosphoinositide-3-kinase regulatory subunit alpha/beta/delta [K02649]
  118206371: growth arrest and DNA damage-inducible protein GADD45 gamma-like isoform X1 [K04402]
  gadd45ga (118206372): growth arrest and DNA-damage-inducible, gamma a isoform X1 [K04402]
  118206373: growth arrest and DNA damage-inducible protein GADD45 gamma-like [K04402]
  mapk1 (118206414): mitogen-activated protein kinase 1 [K04371; EC 2.7.11.24]
  hdr (118206564): hematopoietic death receptor isoform X1 [K04722]
  ikbkb (118206636): inhibitor of nuclear factor kappa-B kinase subunit beta [K07209; EC 2.7.11.10]
  prf1.5 (118206713): perforin 1.5 isoform X1 [K07818]
  ctsla (118206787): cathepsin La isoform X1 [K01365; EC 3.4.22.15]
  118206932: lamin-B1-like [K07611]
  118207064: spectrin alpha chain, non-erythrocytic 1 isoform X1 [K06114]
  118207405: inositol 1,4,5-trisphosphate receptor type 1 isoform X1 [K04958]
  birc5b (118207533): baculoviral IAP repeat-containing protein 5b [K08731]
  dffb (118207569): DNA fragmentation factor subunit beta isoform X1 [K02311; EC 3.-.-.-]
  118207640: bcl-2 homologous antagonist/killer-like [K14021]
  si:ch211-112c15.8 (118207705): tumor necrosis factor receptor superfamily member 1A isoform X1 [K03158]
  casp9 (118207855): caspase-9 [K04399; EC 3.4.22.62]
  dffa (118207887): DNA fragmentation factor subunit alpha [K02310]
  118208082: tubulin alpha-1A chain-like [K07374]
  118208083: tubulin alpha chain-like [K07374]
  itpr3 (118208164): inositol 1,4,5-trisphosphate receptor type 3 [K04960]
  tuba5 (118208214): tubulin alpha 5 isoform X1 [K07374]
  nras (118208260): GTPase NRas [K07828]
  nfkbiab (118208283): nuclear factor of kappa light polypeptide gene enhancer in B-cells inhibitor, alpha b [K04734]
  ngfa (118208607): neurotrophin-7 [K02582]
  tuba1a (118208660): tubulin alpha-1A chain [K07374]
  118208664: tubulin alpha chain [K07374]
  pik3cb (118209617): phosphatidylinositol 4,5-bisphosphate 3-kinase catalytic subunit beta isoform [K00922; EC 2.7.1.153]
  ctsl.1 (118209637): cathepsin L.1 [K01365; EC 3.4.22.15]
  akt2 (118209642): RAC-beta serine/threonine-protein kinase [K04456; EC 2.7.11.1]
  ctsc (118209880): dipeptidyl peptidase 1 [K01275; EC 3.4.14.1]
  atm (118210103): serine-protein kinase ATM [K04728; EC 2.7.11.1]
  118210178: septin-5-like isoform X1 [K16943]
  diabloa (118210407): diablo, IAP-binding mitochondrial protein a isoform X1 [K10522]
  tuba2 (118210593): tubulin, alpha 2 [K07374]
  ikbkg (118210597): NF-kappa-B essential modulator isoform X1 [K07210]
  raf1b (118210668): RAF proto-oncogene serine/threonine-protein kinase isoform X1 [K04366; EC 2.7.11.1]
  ddit3 (118210923): DNA damage-inducible transcript 3 protein isoform X1 [K04452]
  118210990: cathepsin X [K08568; EC 3.4.18.1]
  pik3cd (118211053): phosphatidylinositol 4,5-bisphosphate 3-kinase catalytic subunit delta isoform [K00922; EC 2.7.1.153]
  bcl2l1 (118211291): bcl-2-like protein 1 [K04570]
  parp3 (118211319): protein mono-ADP-ribosyltransferase PARP3 isoform X1 [K10798; EC 2.4.2.-]
  itpr1b (118211513): inositol 1,4,5-trisphosphate receptor type 1 isoform X1 [K04958]
  118211653: beta-nerve growth factor-like [K02582]
  118211835: tubulin alpha chain, testis-specific-like [K07374]
  118212126: growth arrest and DNA damage-inducible protein GADD45 gamma-like isoform X1 [K04402]
  118212127: growth arrest and DNA damage-inducible protein GADD45 gamma-like [K04402]
  118212128: growth arrest and DNA damage-inducible protein GADD45 gamma-like isoform X1 [K04402]
  june (118212138): LOW QUALITY PROTEIN: junE proto-oncogene, AP-1 transcription factor subunit [K04448]
  118212152: cathepsin L1-like [K01365; EC 3.4.22.15]
  dab2ipb (118212459): DAB2 interacting protein b isoform X1 [K19901]
  ptpn13 (118212607): tyrosine-protein phosphatase non-receptor type 13 isoform X1 [K02374]
  pik3r1 (118212644): phosphatidylinositol 3-kinase regulatory subunit alpha isoform X1 [K02649]
  118212769: spectrin alpha chain, non-erythrocytic 1-like isoform X1 [K06114]
  mapk10 (118212863): mitogen-activated protein kinase 10 isoform X1 [K04440; EC 2.7.11.24]
  118212877: calpain-2 [K03853; EC 3.4.22.53]
  118212878: calpain-2 [K03853; EC 3.4.22.53]
  traf2b (118212933): TNF receptor-associated factor 2 isoform X1 [K03173; EC 2.3.2.27]
  casp2 (118213118): caspase-2 [K02186; EC 3.4.22.55]
  118213211: TNF receptor-associated factor 2-like isoform X1 [K03173; EC 2.3.2.27]
  lmnb1 (118213354): lamin-B1 [K07611]
  118213436: perforin 1 [K07818]
  118213458: tumor necrosis factor receptor superfamily member 10A/B [K04722]
  ctsk (118213555): cathepsin K [K01371; EC 3.4.22.38]
  118213703: CASP8 and FADD-like apoptosis regulator [K04724]
  parp4 (118213740): protein mono-ADP-ribosyltransferase PARP4 isoform X1 [K10798; EC 2.4.2.-]
  118213845: tubulin alpha-1A chain-like [K07374]
  118213846: tubulin alpha chain-like [K07374]
  118213847: tubulin alpha chain isoform X1 [K07374]
  118213848: tubulin alpha chain-like [K07374]
  118214013: caspase 8 [K04398; EC 3.4.22.61]
  casp20 (118214015): caspase 20, apoptosis-related cysteine peptidase isoform X1 [K04398; EC 3.4.22.61]
  118214291: cytochrome c [K08738]
  eif2s1a (118214352): eukaryotic translation initiation factor 2 subunit 1a [K03237]
  zgc:153993 (118214689): apoptosis regulator BAX [K02159]
  map2k1 (118214767): dual specificity mitogen-activated protein kinase kinase 1 [K04368; EC 2.7.12.2]
  ctsd (118215248): cathepsin D [K01379; EC 3.4.23.5]
  118215356: GTPase HRas [K02833]
  ctsh (118215419): pro-cathepsin H [K01366; EC 3.4.22.16]
  pidd1 (118215439): p53-induced death domain-containing protein 1 isoform X1 [K10130]
  napsa (118216291): napsin-A [K01379; EC 3.4.23.5]
  118216302: baculoviral IAP repeat-containing protein 5-like [K08731]
  118216518: actin, cytoplasmic 2 [K05692]
  zgc:55558 (118216525): GTPase HRas [K07827]
  mapk3 (118216741): mitogen-activated protein kinase 3 [K04371; EC 2.7.11.24]
  118216771: mitogen-activated protein kinase kinase kinase 14-like [K04466; EC 2.7.11.25]
  118216823: serine\/threonine-protein kinase\/endoribonuclease IRE1-like [K08852; EC 2.7.11.1, 3.1.26.-]
  118217213: 3-phosphoinositide-dependent protein kinase 1-like [K06276; EC 2.7.11.1]
  atf4b (118217257): activating transcription factor 4b isoform X1 [K04374]
  csf2rb (118217359): cytokine receptor common subunit beta isoform X1 [K04738]
  baxa (118217377): BCL2 associated X, apoptosis regulator a [K02159]
  118217410: perforin 1 [K07818]
  118217556: proto-oncogene protein c-fos [K04379]
  118217618: proto-oncogene protein c-fos [K04379]
  akt3a (118217744): RAC-gamma serine/threonine-protein kinase [K04456; EC 2.7.11.1]
  capn1a (118217792): calpain 1, (mu/I) large subunit a [K01367; EC 3.4.22.52]
  capn2a (118217793): calpain 2, (m/II) large subunit a [K03853; EC 3.4.22.53]
  mapk8a (118217861): mitogen-activated protein kinase 8 isoform X1 [K04440; EC 2.7.11.24]
  bcl2l11 (118218013): bcl-2-like protein 11 [K16341]
  118218170: baculoviral IAP repeat-containing protein 5-like [K08731]
  118218267: tubulin alpha-8 chain-like [K07374]
  118218445: calpain-2 [K03853; EC 3.4.22.53]
  capn8 (118218446): calpain-8 [K03853; EC 3.4.22.53]
  118218999: GTPase KRas [K07827]
  itpr2 (118219247): inositol 1,4,5-trisphosphate receptor type 2 isoform X1 [K04959]
  118219756: apoptosis regulator BAX [K02159]
  tnfrsf1a (118220060): tumor necrosis factor receptor superfamily member 1A [K03158]
  atf4a (118220191): cyclic AMP-dependent transcription factor ATF-4 [K04374]
  118220249: mitogen-activated protein kinase 1-like isoform X1 [K04371; EC 2.7.11.24]
  ern2 (118220367): serine/threonine-protein kinase/endoribonuclease IRE1 [K08852; EC 2.7.11.1, 3.1.26.-]
  casp7 (118220445): caspase-7 [K04397; EC 3.4.22.60]
  118220535: cathepsin S-like [K01368; EC 3.4.22.27]
  chuk (118220615): inhibitor of nuclear factor kappa-B kinase subunit alpha [K04467; EC 2.7.11.10]
  118220627: Bcl-2-like protein 11 [K16341]
  118220678: actin, cytoplasmic 1 [K05692]
  118220681: calpain-1 [K01367; EC 3.4.22.52]
  118220682: calpain-2 [K03853; EC 3.4.22.53]
  pdpk1b (118220815): 3-phosphoinositide-dependent protein kinase 1 isoform X1 [K06276; EC 2.7.11.1]
  mapk8b (118220848): mitogen-activated protein kinase 8 isoform X1 [K04440; EC 2.7.11.24]
  118220959: calpain-2 [K03853; EC 3.4.22.53]
  118221018: RAC-gamma serine\/threonine-protein kinase-like [K04456; EC 2.7.11.1]
  118221077: calpain-1 [K01367; EC 3.4.22.52]
  fas (118221088): tumor necrosis factor receptor superfamily member 6 isoform X1 [K04390]
  118221131: apoptosis regulator BAX-like isoform X1 [K02159]
  118221302: cytokine receptor common subunit beta [K04738]
  118221513: mitogen-activated protein kinase kinase kinase 14-like isoform X1 [K04466; EC 2.7.11.25]
  118221918: tubulin alpha-1C chain-like [K07374]
  118221923: tubulin alpha-8 chain-like [K07374]
  casp10 (118222447): caspase-8 isoform X1 [K04400; EC 3.4.22.63]
  118222448: caspase 8 [K04398; EC 3.4.22.61]
  ctsf (118222860): cathepsin F [K01373; EC 3.4.22.41]
  118222872: CASP8 and FADD-like apoptosis regulator [K04724]
  si:ch211-1i11.3 (118222942): mitogen-activated protein kinase kinase kinase 5 isoform X1 [K04426; EC 2.7.11.25]
  118222970: tubulin alpha chain-like [K07374]
  118222971: tubulin alpha chain-like [K07374]
  118223000: cellular tumor antigen p53-like [K04451]
  rela (118223522): transcription factor p65 [K04735]
  zgc:158659 (118223556): phosphatidylinositol 4,5-bisphosphate 3-kinase catalytic subunit alpha isoform isoform X1 [K00922; EC 2.7.1.153]
  mapk9 (118223663): mitogen-activated protein kinase 9 isoform X1 [K04440; EC 2.7.11.24]
  118223847: granzyme B [K01353; EC 3.4.21.79]
  118223870: cytochrome c [K08738]
  118223971: granzyme B [K01353; EC 3.4.21.79]
  118224014: Bcl-2-antagonist of cell death [K02158]
  xiap (118224103): E3 ubiquitin-protein ligase XIAP [K04725; EC 2.3.2.27]
  118224549: growth arrest and DNA damage-inducible protein GADD45 beta-like [K04402]
  gadd45ab (118224763): growth arrest and DNA-damage-inducible, alpha, b [K04402]
  cts12 (118224771): cathepsin L1 [K01365; EC 3.4.22.15]
  lmnb2 (118224914): lamin-B2 [K07611]
  faslg (118224955): tumor necrosis factor ligand superfamily member 6 [K04389]
  118225426: apoptosis regulator Bcl-2 [K02161]
  pik3r2 (118225456): phosphatidylinositol 3-kinase regulatory subunit beta isoform X1 [K02649]
  pik3r3b (118225588): phosphoinositide-3-kinase, regulatory subunit 3b (gamma) isoform X1 [K02649]
  118225726: phosphatidylinositol-4,5-bisphosphate 3-kinase catalytic subunit alpha/beta/delta [K00922; EC 2.7.1.153]
  118226119: tumor necrosis factor ligand superfamily member 10-like [K04721]
  118226129: receptor-interacting serine\/threonine-protein kinase 1-like isoform X1 [K02861; EC 2.7.11.1]
  map2k2a (118226171): dual specificity mitogen-activated protein kinase kinase 2a [K04369; EC 2.7.12.2]
  118226257: cathepsin L1-like isoform X1 [K01365; EC 3.4.22.15]
  jun (118226519): transcription factor AP-1 [K04448]
  fadd (118226682): FAS-associated death domain protein [K02373]
  eif2ak3 (118226796): eukaryotic translation initiation factor 2-alpha kinase 3 [K08860; EC 2.7.11.1]
  118227344: nuclear factor NF-kappa-B p105 subunit [K02580]
  118227370: lamin-A-like [K12641]
  tradd (118227505): tumor necrosis factor receptor type 1-associated DEATH domain protein [K03171]
  118227649: serine protease HTRA2, mitochondrial-like [K08669; EC 3.4.21.108]
  118227896: GTPase HRas [K02833]
  casp3a (118228056): caspase-3a isoform X1 [K02187; EC 3.4.22.56]
  118228397: cathepsin D [K01379; EC 3.4.23.5]
  lmnl3 (118228463): lamin L3 isoform X1 [K07611]
  118228785: NF-kappa-B inhibitor alpha [K04734]
  118228853: phosphoinositide-3-kinase regulatory subunit alpha/beta/delta [K02649]
  118228941: growth arrest and DNA damage-inducible protein GADD45 beta-like [K04402]
  118229023: RAC-alpha serine\/threonine-protein kinase-like [K04456; EC 2.7.11.1]
  118229086: tumor necrosis factor ligand superfamily member 10-like [K04721]
  118229166: proto-oncogene protein c-fos [K04379]
  118229370: proto-oncogene protein c-fos [K04379]
  gadd45aa (118229512): growth arrest and DNA-damage-inducible, alpha, a [K04402]
  118229817: phosphatidylinositol-4,5-bisphosphate 3-kinase catalytic subunit alpha/beta/delta [K00922; EC 2.7.1.153]
  map2k2b (118230058): dual specificity mitogen-activated protein kinase kinase 2b [K04369; EC 2.7.12.2]
  ctsba (118230342): cathepsin B [K01363; EC 3.4.22.1]
  map3k5 (118230513): mitogen-activated protein kinase kinase kinase 5 [K04426; EC 2.7.11.25]
  parp1 (118230631): poly [ADP-ribose] polymerase 1 [K24070; EC 2.4.2.30]
  bida (118231019): BH3 interacting domain death agonist [K04726]
  118231090: caspase 3 [K02187; EC 3.4.22.56]
  118231433: caspase 7 [K04397; EC 3.4.22.60]
  118231742: serine protease HTRA2, mitochondrial-like [K08669; EC 3.4.21.108]
  apaf1 (118231849): apoptotic protease-activating factor 1 isoform X1 [K02084]
  mcl1b (118231913): induced myeloid leukemia cell differentiation protein Mcl-1b [K02539]
  118232243: caspase 6 [K04396; EC 3.4.22.59]
  118232502: nuclear factor NF-kappa-B p105 subunit [K02580]
  118232826: cathepsin X [K08568; EC 3.4.18.1]
  daxx (118232957): death domain-associated protein 6 [K02308]
  118233231: lamin-A-like [K12641]
  118233315: myeloid leukemia cell differntiation protein MCL-1 [K02539]
  118233400: cytochrome c [K08738]
  118233651: cathepsin L1-like [K01371; EC 3.4.22.38]
  118233652: cathepsin L1-like [K01371; EC 3.4.22.38]
  118233653: cathepsin L1-like isoform X1 [K01368; EC 3.4.22.27]
  118233655: cathepsin L1-like [K01368; EC 3.4.22.27]
  118233656: cathepsin L1-like [K01371; EC 3.4.22.38]
  118233657: cathepsin S-like [K01368; EC 3.4.22.27]
  118233658: cathepsin K-like [K01371; EC 3.4.22.38]
  118233659: cathepsin K-like [K01371; EC 3.4.22.38]
  118233660: cathepsin K-like [K01371; EC 3.4.22.38]
  118233789: apoptosis regulator Bcl-2 [K02161]
  118234135: tubulin alpha-1C chain [K07374]
  ntrk1 (118234166): high affinity nerve growth factor receptor isoform X1 [K03176; EC 2.7.10.1]
  118234219: cathepsin K-like [K01371; EC 3.4.22.38]
  118234220: cathepsin K-like [K01371; EC 3.4.22.38]
  ripk1l (118234395): receptor-interacting serine/threonine-protein kinase 1 isoform X1 [K02861; EC 2.7.11.1]
  parp2 (118234486): poly [ADP-ribose] polymerase 2 [K10798, K28005; EC 2.4.2.-, 2.4.2.30]
  118234601: perforin 1 [K07818]
  118234602: perforin 1 [K07818]
  118234603: perforin 1 [K07818]
  118234604: perforin 1 [K07818]
  118234823: Bcl-2-antagonist of cell death [K02158]
  118234856: septin-5-like isoform X1 [K16943]
  si:dkeyp-50d11.2 (118234986): calpain-1 catalytic subunit [K01367; EC 3.4.22.52]
  akt1 (118235210): RAC-alpha serine/threonine-protein kinase [K04456; EC 2.7.11.1]
  aifm1 (118235791): apoptosis-inducing factor 1, mitochondrial isoform X1 [K04727; EC 1.-.-.-]
  tp53 (118235846): cellular tumor antigen p53 isoform X1 [K04451]
  118236139: mitogen-activated protein kinase 9-like [K04440; EC 2.7.11.24]
  118236176: transcription factor p65 [K04735]
  118236265: diablo homolog, mitochondrial-like [K10522]
  118236468: RAC-beta serine\/threonine-protein kinase-like [K04456; EC 2.7.11.1]
  birc2 (118236782): baculoviral IAP repeat-containing protein 2 isoform X1 [K16060]
  traf1 (118237064): TNF receptor-associated factor 1 [K03172]
  pmaip1 (118237153): phorbol-12-myristate-13-acetate-induced protein 1 [K10131]

Compounds on the reference map, across all species
Hydrogen peroxide; Calcium cation; Sphingosine; Phosphatidylinositol-3,4,5-trisphosphate

Related pathways
  MAPK signaling pathway; Calcium signaling pathway; p53 signaling pathway; Protein processing in endoplasmic reticulum
